Urea cycle in Metarhizium album ARSEF 1941

Class: Nitrogen metabolism. Proteins placed by automatic annotation (unreviewed entries).

Sub-pathway: L-ornithine and urea from L-arginine
Step 1 of 1: arginase (EC 3.5.3.1). Genes: MAM_04789 (A0A0B2WUM0)
  L-arginine + H2O = urea + L-ornithine [RHEA:20569]
